Organism: Mediterraneibacter faecis. Proteins placed by automatic annotation (unreviewed entries).

Member: thymidylate synthase (EC 2.1.1.45). Genes: thyA (GMD21_13460, A0A844KII9)
  dUMP + (6R)-5,10-methylene-5,6,7,8-tetrahydrofolate = 7,8-dihydrofolate + dTMP [RHEA:12104]

Pathway: dTTP biosynthesis (pyrimidine metabolism) in Mediterraneibacter faecis.
